One subsystem of EMBL GEMs Gordonia effusa NBRC 100432, a genome-scale metabolic model of Gordonia effusa NBRC 100432: 75 reactions and 59 genes.
The model file names no subsystems; reactions are grouped by the subsystem or pathway that their identifiers have in BiGG, VMH, KEGG or MetaCyc, so a group may be only a fragment of its pathway.

1. 2 Phosphoglycolate transport inout via proton symport
   H+ [extracellular space] + 2-Phosphoglycolate [extracellular space] <-> 2-Phosphoglycolate [cytosol] + H+ [cytosol]

2. 5 Methylthio D ribose transport inout via proton symport
   5-Methylthio-D-ribose [extracellular space] + H+ [extracellular space] <-> 5-Methylthio-D-ribose [cytosol] + H+ [cytosol]

3. ACYSBMNt
   Acetyl-cystine-bimane [cytosol] <-> Acetyl-cystine-bimane [extracellular space]

4. L-arabinose transport via proton symport
   L-Arabinose [extracellular space] + H+ [extracellular space] <-> L-Arabinose [cytosol] + H+ [cytosol]
   Genes: WP_007315976.1 or WP_007316412.1

5. L asparagine reversible transport via proton symport
   L-Asparagine [extracellular space] + H+ [extracellular space] <-> L-Asparagine [cytosol] + H+ [cytosol]
   Genes: WP_007318036.1

6. Beta Alanine transport in via proton symport
   Beta-Alanine [extracellular space] + H+ [extracellular space] -> Beta-Alanine [cytosol] + H+ [cytosol]
   Genes: WP_007316234.1

7. BMNt
   Bimane [cytosol] <-> Bimane [extracellular space]

8. Butanesulfonate transport via ABC system
   ATP [cytosol] + H2O [cytosol] + Butanesulfonate [extracellular space] -> ADP [cytosol] + H+ [cytosol] + Phosphate [cytosol] + Butanesulfonate [cytosol]

9. Cadmium transport out via ABC system, EC 3.6.3.46
   ATP [cytosol] + Cadmium [cytosol] + H2O [cytosol] -> ADP [cytosol] + H+ [cytosol] + Phosphate [cytosol] + Cadmium [extracellular space]
   Genes: WP_007317867.1

10. Choline transport via ABC system
   ATP [cytosol] + H2O [cytosol] + Choline [extracellular space] -> ADP [cytosol] + Choline [cytosol] + H+ [cytosol] + Phosphate [cytosol]
   Genes: WP_007316094.1 and WP_007316095.1

11. Choline sulfate transport in via ABC system
   ATP [cytosol] + H2O [cytosol] + Choline sulfate [extracellular space] -> ADP [cytosol] + H+ [cytosol] + Phosphate [cytosol] + Choline sulfate [cytosol]

12. Citrate transport in via Ca complex
   Calcium [extracellular space] + Citrate [extracellular space] + H+ [extracellular space] -> Calcium [cytosol] + Citrate [cytosol] + H+ [cytosol]

13. Chloride transport via proton antiport (2:1) (periplasm)
   H+ [cytosol] + 2 Chloride [extracellular space] <-> 2 Chloride [cytosol] + H+ [extracellular space]

14. Cobalt (Co+2) transport via diffusion (extracellular to cytoplasm)
   Co2+ [cytosol] <-> Co2+ [extracellular space]
   Genes: WP_085949503.1

15. L-carnitine transport via ABC system
   ATP [cytosol] + H2O [cytosol] + L-Carnitine [extracellular space] -> ADP [cytosol] + L-Carnitine [cytosol] + H+ [cytosol] + Phosphate [cytosol]
   Genes: WP_007316094.1 and WP_007316095.1

16. Cytosine transport in via proton symport
   Cytosine [extracellular space] + H+ [extracellular space] -> Cytosine [cytosol] + H+ [cytosol]

17. Cys Gly transport in via symport
   Cys-Gly [extracellular space] + H+ [extracellular space] -> Cys-Gly [cytosol] + H+ [cytosol]

18. D-alanine transport via proton symport
   D-Alanine [extracellular space] + H+ [extracellular space] <-> D-Alanine [cytosol] + H+ [cytosol]
   Genes: WP_007316720.1

19. D-serine transport via proton symport
   H+ [extracellular space] + D-Serine [extracellular space] <-> H+ [cytosol] + D-Serine [cytosol]
   Genes: WP_007316720.1

20. Ethanolamine transport inout via proton symport
   Ethanolamine [extracellular space] + H+ [extracellular space] -> Ethanolamine [cytosol] + H+ [cytosol]
   Genes: WP_007317373.1

21. Ethanesulfonate transport via ABC system
   ATP [cytosol] + H2O [cytosol] + Ethanesulfonate [extracellular space] -> ADP [cytosol] + H+ [cytosol] + Phosphate [cytosol] + Ethanesulfonate [cytosol]

22. Iron (II) transport via ABC system
   ATP [cytosol] + H2O [cytosol] + Fe2+ [extracellular space] -> ADP [cytosol] + Fe2+ [cytosol] + H+ [cytosol] + Phosphate [cytosol]
   Genes: WP_007317428.1 or (WP_007318585.1 and WP_007318586.1)

23. Iron (III) transport via ABC system, EC 3.6.3.30
   ATP [cytosol] + H2O [cytosol] + Fe3+ [extracellular space] -> ADP [cytosol] + Fe3+ [cytosol] + H+ [cytosol] + Phosphate [cytosol]
   Genes: WP_007318585.1 and WP_007318586.1

24. Folate transport via proton simport
   H+ [extracellular space] + Folate [extracellular space] <-> H+ [cytosol] + Folate [cytosol]

25. D-fructose transport via PEP:Pyr PTS
   Phosphoenolpyruvate [cytosol] + D-Fructose [extracellular space] -> D-Fructose 1-phosphate [cytosol] + Pyruvate [cytosol]
   Genes: WP_007317291.1

26. D-fructose transport in via proton symport (periplasm)
   D-Fructose [periplasm] + H+ [periplasm] -> D-Fructose [cytosol] + H+ [cytosol]
   Genes: WP_007318279.1

27. Fumarate reversible transport via symport
   Fumarate [extracellular space] + H+ [extracellular space] <-> Fumarate [cytosol] + H+ [cytosol]
   Genes: WP_007317468.1 or WP_050949785.1

28. D galactose transport in via proton symport
   D-Galactose [extracellular space] + H+ [extracellular space] -> D-Galactose [cytosol] + H+ [cytosol]
   Genes: WP_007315976.1 or WP_007319111.1

29. D-glucose transport via ABC system, EC 3.6.3.17
   ATP [cytosol] + H2O [cytosol] + D-Glucose [extracellular space] -> ADP [cytosol] + D-Glucose [cytosol] + H+ [cytosol] + Phosphate [cytosol]
   Genes: WP_007316285.1 and WP_007316286.1 and WP_007316287.1

30. L-glutamine transport via ABC system, EC 3.6.3.21
   ATP [cytosol] + H2O [cytosol] + L-Glutamine [extracellular space] -> ADP [cytosol] + L-Glutamine [cytosol] + H+ [cytosol] + Phosphate [cytosol]
   Genes: WP_007318414.1 and WP_007318417.1 and WP_040524555.1

31. L-glutamate transport via ABC system, EC 3.6.3.21
   ATP [cytosol] + H2O [cytosol] + L-Glutamate [extracellular space] -> ADP [cytosol] + L-Glutamate [cytosol] + H+ [cytosol] + Phosphate [cytosol]
   Genes: WP_007318356.1 and WP_007318357.1

32. Glycine betaine transport via ABC system
   ATP [cytosol] + H2O [cytosol] + Glycine betaine [extracellular space] -> ADP [cytosol] + Glycine betaine [cytosol] + H+ [cytosol] + Phosphate [cytosol]
   Genes: WP_007316094.1 and WP_007316095.1

33. Glycine betaine transport via proton symport, reversible
   Glycine betaine [extracellular space] + H+ [extracellular space] <-> Glycine betaine [cytosol] + H+ [cytosol]
   Genes: WP_050949714.1

34. Hexanesulfonate transport via ABC system
   ATP [cytosol] + H2O [cytosol] + Hexanesulfonate [extracellular space] -> ADP [cytosol] + H+ [cytosol] + Phosphate [cytosol] + Hexanesulfonate [cytosol]

35. Inositol transport in via proton symport
   H+ [extracellular space] + Myo-Inositol [extracellular space] <-> H+ [cytosol] + Myo-Inositol [cytosol]

36. Isethionate transport via ABC system
   ATP [cytosol] + H2O [cytosol] + Isethionate [extracellular space] -> ADP [cytosol] + H+ [cytosol] + Phosphate [cytosol] + Isethionate [cytosol]

37. L lysine transport out via proton antiport reversible
   L-Lysine [cytosol] + H+ [extracellular space] -> H+ [cytosol] + L-Lysine [extracellular space]
   Genes: WP_007319732.1

38. L malate reversible transport via proton symport
   H+ [extracellular space] + L-Malate [extracellular space] <-> H+ [cytosol] + L-Malate [cytosol]
   Genes: WP_007317468.1 or WP_050949785.1

39. Malate transport via diffusion (periplasm to cytosol)
   H+ [periplasm] + L-Malate [periplasm] <-> H+ [cytosol] + L-Malate [cytosol]

40. Maltose transport via ABC system, EC 3.6.3.19
   ATP [cytosol] + H2O [cytosol] + Maltose [extracellular space] -> ADP [cytosol] + H+ [cytosol] + Maltose [cytosol] + Phosphate [cytosol]
   Genes: WP_007316285.1 and WP_007316286.1 and WP_007316287.1

41. MALTHPabc
   ATP [cytosol] + H2O [cytosol] + Maltoheptaose [extracellular space] -> ADP [cytosol] + H+ [cytosol] + Maltoheptaose [cytosol] + Phosphate [cytosol]
   Genes: WP_007316285.1 and WP_007316286.1 and WP_007316287.1

42. L-methionine transport via ABC system
   ATP [cytosol] + H2O [cytosol] + L-Methionine [extracellular space] -> ADP [cytosol] + H+ [cytosol] + L-Methionine [cytosol] + Phosphate [cytosol]
   Genes: WP_007319751.1 and WP_007319752.1 and WP_007319753.1

43. Magnesium transport in/out via permease (no H+)
   Magnesium [extracellular space] -> Magnesium [cytosol]
   Genes: WP_007316290.1 or WP_085949503.1

44. Manganese transport in via proton symport
   H+ [extracellular space] + Mn2+ [extracellular space] -> H+ [cytosol] + Mn2+ [cytosol]
   Genes: WP_007319664.1 or WP_040524886.1

45. Sodium proton antiporter (H:NA is 2)
   Sodium [cytosol] + 2 H+ [extracellular space] -> 2 H+ [cytosol] + Sodium [extracellular space]
   Genes: WP_040524419.1

46. Nickel transport via ABC system, EC 3.6.3.24
   ATP [cytosol] + H2O [cytosol] + Nickel [extracellular space] -> ADP [cytosol] + H+ [cytosol] + Nickel [cytosol] + Phosphate [cytosol]
   Genes: WP_007319186.1

47. O-antigen unit (O5) translocase
   H+ [periplasm] + Undecaprenyl diphosphate galactose-rhamnose-mannose-abequose-acetyl [cytosol] -> H+ [cytosol] + Undecaprenyl diphosphate galactose-rhamnose-mannose-abequose-acetyl [periplasm]

48. O-antigen unit (O5) translocase
   Undecaprenyl diphosphate galactose-rhamnose-mannose-abequose-acetyl [periplasm] -> Undecaprenyl diphosphate galactose-rhamnose-mannose-abequose-acetyl [extracellular space]

49. Phosphate transport via ABC system, EC 3.6.3.27
   ATP [cytosol] + H2O [cytosol] + Phosphate [extracellular space] -> ADP [cytosol] + H+ [cytosol] + 2 Phosphate [cytosol]
   Genes: WP_007316028.1

50. L-proline transport via ABC system
   ATP [cytosol] + H2O [cytosol] + L-Proline [extracellular space] -> ADP [cytosol] + H+ [cytosol] + Phosphate [cytosol] + L-Proline [cytosol]
   Genes: WP_007316094.1 and WP_007316095.1

51. D-ribose transport via ABC system, EC 3.6.3.17
   ATP [cytosol] + H2O [cytosol] + D-Ribose [extracellular space] -> ADP [cytosol] + H+ [cytosol] + Phosphate [cytosol] + D-Ribose [cytosol]
   Genes: WP_007316285.1 and WP_007316286.1 and WP_007316287.1

52. Nicotinamide riboside transport into periplasm
   N Ribosylnicotinamide C11H15N2O5 [extracellular space] -> N Ribosylnicotinamide C11H15N2O5 [periplasm]

53. Nicotinamide riboside transport
   N Ribosylnicotinamide C11H15N2O5 [periplasm] -> N Ribosylnicotinamide C11H15N2O5 [cytosol]
   Genes: WP_007315955.1

54. L serine reversible transport via proton symport
   H+ [extracellular space] + L-Serine [extracellular space] <-> H+ [cytosol] + L-Serine [cytosol]
   Genes: WP_007316720.1

55. SKMt2
   H+ [extracellular space] + Shikimate [extracellular space] <-> H+ [cytosol] + Shikimate [cytosol]
   Genes: WP_085949535.1

56. Sulfate transport in via proton symport
   H+ [extracellular space] + Sulfate [extracellular space] -> H+ [cytosol] + Sulfate [cytosol]
   Genes: WP_007319126.1

57. Spermidine transport in via proton symport
   H+ [periplasm] + Spermidine [periplasm] -> H+ [cytosol] + Spermidine [cytosol]

58. Sulfur diffusion
   Sulfur [extracellular space] <-> Sulfur [cytosol]
   Genes: none (spontaneous)

59. Sulfoacetate transport via ABC system
   ATP [cytosol] + H2O [cytosol] + Sulfoacetate [extracellular space] -> ADP [cytosol] + H+ [cytosol] + Phosphate [cytosol] + Sulfoacetate [cytosol]

60. Sulfate transport via ABC system, EC 3.6.3.25
   ATP [cytosol] + H2O [cytosol] + Sulfate [extracellular space] -> ADP [cytosol] + H+ [cytosol] + Phosphate [cytosol] + Sulfate [cytosol]
   Genes: WP_007318002.1 and WP_007318003.1 and WP_007318004.1 and WP_083837301.1

61. Tartrate/succinate antiporter
   Succinate [cytosol] + L-tartrate [extracellular space] <-> L-tartrate [cytosol] + Succinate [extracellular space]

62. Taurine transport via ABC system, EC 3.6.3.36
   ATP [cytosol] + H2O [cytosol] + Taurine [extracellular space] -> ADP [cytosol] + H+ [cytosol] + Phosphate [cytosol] + Taurine [cytosol]
   Genes: WP_007317500.1 and WP_007317501.1 and WP_085949514.1

63. L threonine reversible transport via proton symport
   H+ [extracellular space] + L-Threonine [extracellular space] <-> H+ [cytosol] + L-Threonine [cytosol]
   Genes: WP_007316812.1

64. Trehalose  transport via ABC system
   ATP [cytosol] + H2O [cytosol] + Trehalose [extracellular space] -> ADP [cytosol] + H+ [cytosol] + Phosphate [cytosol] + Trehalose [cytosol]
   Genes: WP_007316285.1 and WP_007316286.1 and WP_007316287.1

65. Thiosulfate transport via ABC system, EC 3.6.3.25
   ATP [cytosol] + H2O [cytosol] + Thiosulfate [extracellular space] -> ADP [cytosol] + H+ [cytosol] + Phosphate [cytosol] + Thiosulfate [cytosol]
   Genes: WP_007318002.1 and WP_007318003.1 and WP_007318004.1 and WP_083837301.1

66. Uracil transport in via proton symport
   H+ [extracellular space] + Uracil [extracellular space] -> H+ [cytosol] + Uracil [cytosol]
   Genes: WP_007318028.1 or WP_007319398.1

67. Urate permease
   H+ [extracellular space] + Urate [extracellular space] <-> H+ [cytosol] + Urate [cytosol]
   Genes: WP_007319194.1

68. Xanthine transport in via proton symport
   H+ [extracellular space] + Xanthine [extracellular space] -> H+ [cytosol] + Xanthine [cytosol]
   Genes: WP_007319194.1

69. Cadminum transport out via antiport
   Cadmium [cytosol] + H+ [extracellular space] + Potassium [extracellular space] -> H+ [cytosol] + Potassium [cytosol] + Cadmium [extracellular space]
   Genes: WP_040524425.1

70. NAKtr
   Potassium [cytosol] + Sodium [extracellular space] -> Sodium [cytosol] + Potassium [extracellular space]
   Genes: WP_007316316.1

71. Potassium ABC transporter, EC 3.6.3.12
   ATP [cytosol] + H2O [cytosol] + Potassium [extracellular space] -> ADP [cytosol] + H+ [cytosol] + Potassium [cytosol] + Phosphate [cytosol]
   Genes: WP_007316964.1 and WP_007316965.1 and WP_007316966.1

72. Zinc transport out via antiport
   Zinc [cytosol] + H+ [extracellular space] + Potassium [extracellular space] -> H+ [cytosol] + Potassium [cytosol] + Zinc [extracellular space]
   Genes: WP_040524425.1

73. Citrate transport in via Zn complex
   Citrate [extracellular space] + H+ [extracellular space] + Zinc [extracellular space] -> Citrate [cytosol] + H+ [cytosol] + Zinc [cytosol]

74. Copper transport via ABC system, EC 3.6.3.4
   ATP [cytosol] + H2O [cytosol] + Cu2+ [extracellular space] -> ADP [cytosol] + Cu2+ [cytosol] + H+ [cytosol] + Phosphate [cytosol]
   Genes: WP_007318967.1

75. Copper export via ATPase, EC 3.6.3.4
   ATP [cytosol] + Cu2+ [cytosol] + H2O [cytosol] -> ADP [cytosol] + H+ [cytosol] + Phosphate [cytosol] + Cu2+ [extracellular space]
   Genes: WP_007318921.1 or WP_007318967.1 or WP_040525236.1

Subsystem: Transport